Molybdopterin biosynthesis in Calditerrivibrio nitroreducens DSM 19672

Class: Cofactor biosynthesis. Proteins placed by automatic annotation (unreviewed entries).

Member: molybdopterin molybdotransferase (EC 2.10.1.1). Genes: Calni_0704 (E4TGD4)
  adenylyl-molybdopterin + molybdate = Mo-molybdopterin + AMP + H(+) [RHEA:35047]
Member: GTP 3',8-cyclase (EC 4.1.99.22). Genes: moaA (Calni_1795, E4TGB3)
  GTP + AH2 + S-adenosyl-L-methionine = (8S)-3',8-cyclo-7,8-dihydroguanosine 5'-triphosphate + 5'-deoxyadenosine + L-methionine + A + H(+) [RHEA:49576]
Member: cyclic pyranopterin monophosphate synthase (EC 4.6.1.17). Genes: moaC (Calni_0138, E4TIU7)
  (8S)-3',8-cyclo-7,8-dihydroguanosine 5'-triphosphate = cyclic pyranopterin phosphate + diphosphate [RHEA:49580]
